# Nitrobacter sp. CN101

Carbohydrate-active enzymes of this genome, by CAZy family (locus or protein name [GenBank protein]).
Taxonomy ID: 3126612
Lineage: cellular organisms; Bacteria; Pseudomonadati; Pseudomonadota; Alphaproteobacteria; Hyphomicrobiales; Nitrobacteraceae; Nitrobacter; unclassified Nitrobacter
Glycoside Hydrolases (GH) in 25 proteins; GlycosylTransferases (GT) in 37 proteins; Polysaccharide Lyases (PL) in 2 proteins; Carbohydrate Esterases (CE) in 4 proteins; Carbohydrate-Binding Modules (CBM) in 4 proteins

GH3
  NvuCN101_23960 (NagZ) [BFV63676.1]
GH13
  NvuCN101_33050 (TreS) [BFV64585.1]
  NvuCN101_33040 [BFV64584.1]
  NvuCN101_36040 [BFV64884.1]
GH15
  NvuCN101_11750 [BFV62455.1]
  NvuCN101_42760 [BFV65556.1]
GH17
  NvuCN101_25050 [BFV63785.1]
GH17+GT2
  NvuCN101_25030 [BFV63783.1]
GH23
  NvuCN101_27340 [BFV64014.1]
  NvuCN101_32050 [BFV64485.1]
  NvuCN101_22580 [BFV63538.1]
  NvuCN101_13600 [BFV62640.1]
  NvuCN101_38560 [BFV65136.1]
GH77
  NvuCN101_33030 (MalQ) [BFV64583.1]
GH102
  NvuCN101_02610 [BFV61541.1]
GH103
  NvuCN101_41650 [BFV65445.1]
  NvuCN101_30060 [BFV64286.1]
  NvuCN101_13920 [BFV62672.1]
  NvuCN101_13440 [BFV62624.1]
GH176
  NvuCN101_04320 [BFV61712.1]
GT2
  NvuCN101_07120 [BFV61992.1]
  NvuCN101_28490 [BFV64129.1]
  NvuCN101_07220 [BFV62002.1]
  NvuCN101_41920 [BFV65472.1]
  NvuCN101_20470 [BFV63327.1]
  NvuCN101_12550 [BFV62535.1]
  NvuCN101_03590 (fragment) [BFV61639.1]
  NvuCN101_15210 [BFV62801.1]
  NvuCN101_07210 [BFV62001.1]
GT4
  NvuCN101_19290 [BFV63209.1]
  NvuCN101_34180 [BFV64698.1]
  NvuCN101_27230 [BFV64003.1]
  NvuCN101_15100 [BFV62790.1]
  NvuCN101_07250 [BFV62005.1]
  NvuCN101_04300 [BFV61710.1]
  NvuCN101_35930 [BFV64873.1]
  NvuCN101_15190 [BFV62799.1]
GT5
  NvuCN101_18000 (GlgA) [BFV63080.1]
GT9
  NvuCN101_34350 (WaaF) [BFV64715.1]
  NvuCN101_34380 (WaaC) [BFV64718.1]
GT19
  NvuCN101_23440 (LpxB) [BFV63624.1]
GT20
  NvuCN101_42750 [BFV65555.1]
GT28
  NvuCN101_34520 (MurG) [BFV64732.1]
GT30
  NvuCN101_12670 [BFV62547.1]
GT35
  NvuCN101_38340 [BFV65114.1]
  NvuCN101_33090 [BFV64589.1]
GT51
  NvuCN101_06640 (MtgA) [BFV61944.1]
  NvuCN101_33520 [BFV64632.1]
  NvuCN101_30880 [BFV64368.1]
  NvuCN101_28510 (PbpC) [BFV64131.1]
  NvuCN101_00250 [BFV61305.1]
GT84+GH189+GH94
  NvuCN101_16810 [BFV62961.1]
GT119
  NvuCN101_34530 [BFV64733.1]
GTnc
  NvuCN101_07150 [BFV61995.1]
  NvuCN101_35920 [BFV64872.1]
  NvuCN101_20090 [BFV63289.1]
PL12
  NvuCN101_15180 (fragment) [BFV62798.1]
  NvuCN101_15120 [BFV62792.1]
CE4
  NvuCN101_39260 [BFV65206.1]
  NvuCN101_30820 [BFV64362.1]
  NvuCN101_00870 [BFV61367.1]
CE11
  NvuCN101_34450 (LpxC) [BFV64725.1]
CBM48+GH13
  NvuCN101_33060 (GlgB) [BFV64586.1]
  NvuCN101_33080 (TreZ) [BFV64588.1]
  NvuCN101_33070 (GlgX) [BFV64587.1]
CBM50+CBM50
  NvuCN101_25860 [BFV63866.1]